A KEGG organism pathway
Organism: Salvia hispanica (chia) (Eukaryotes > Plants > Eudicots > Mint family)
Derived from the reference map by orthology, which does not show that the pathway is active here.

Reactions
  GM1 => GM2. GM1 + H2O <=> GM2 + D-Galactose (R06010, EC 3.2.1.23). Catalysed by beta-galactosidase: 125206532.
  GM2 => GM3. GM2 + H2O <=> GM3 + N-Acetyl-D-galactosamine (R06004, EC 3.2.1.52). Catalysed by hexosaminidase: HEXO2 (125207914), 125196756, 125210714, 125211943, 125212530, 125201286.

Name of this pathway: Glycosphingolipid biosynthesis - ganglio series - Salvia hispanica (chia)
KEGG pathway shis00604
Class: Metabolism > Glycan biosynthesis and metabolism
